Citrate cycle (TCA cycle) - Myotis davidii (David's myotis)
KEGG pathway myd00020
Organism: Myotis davidii (David's myotis) (Eukaryotes > Animals > Mammals > Chiroptera)
Derived from the reference map by orthology, which does not show that the pathway is active here.
Class: Metabolism > Carbohydrate metabolism

The citrate cycle (TCA cycle, Krebs cycle) is an important aerobic pathway for the final steps of the oxidation of carbohydrates and fatty acids. The cycle starts with acetyl-CoA, the activated form of acetate, derived from glycolysis and pyruvate oxidation for carbohydrates and from beta oxidation of fatty acids. The two-carbon acetyl group in acetyl-CoA is transferred to the four-carbon compound of oxaloacetate to form the six-carbon compound of citrate. In a series of reactions two carbons in citrate are oxidized to CO2 and the reaction pathway supplies NADH for use in the oxidative phosphorylation and other metabolic processes. The pathway also supplies important precursor metabolites including 2-oxoglutarate. At the end of the cycle the remaining four-carbon part is transformed back to oxaloacetate. According to the genome sequence data, many organisms seem to lack genes for the full cycle, but contain genes for specific segments.

Citrate cycle (TCA cycle, Krebs cycle) (module M00009, complete in this genome)
1) Acetyl-CoA + Oxaloacetate <=> Citrate. Citrate + CoA <=> Acetyl-CoA + H2O + Oxaloacetate (R00351, EC 2.3.3.1). Catalysed by citrate synthase: CS (102764521).
2) Citrate <=> Isocitrate. Citrate <=> cis-Aconitate + H2O (R01325, EC 4.2.1.3). Catalysed by aconitate hydratase: ACO2 (102758056), ACO1 (102757696). Then: Isocitrate <=> cis-Aconitate + H2O (R01900, EC 4.2.1.3). Catalysed by aconitate hydratase: ACO2, ACO1. Alternatively: Citrate <=> Isocitrate (R01324, EC 4.2.1.3). Catalysed by aconitate hydratase: ACO2, ACO1.
3) Isocitrate => 2-Oxoglutarate. Isocitrate + NADP+ <=> Oxalosuccinate + NADPH + H+ (R01899, EC 1.1.1.42). Catalysed by isocitrate dehydrogenase: IDH1 (102757893), IDH2 (102759038). Then: Oxalosuccinate <=> 2-Oxoglutarate + CO2 (R00268, EC 1.1.1.42). Catalysed by isocitrate dehydrogenase: IDH1, IDH2. Alternatively: Isocitrate + NADP+ <=> 2-Oxoglutarate + CO2 + NADPH + H+ (R00267, EC 1.1.1.42). Catalysed by isocitrate dehydrogenase: IDH1, IDH2. Alternatively: Isocitrate + NAD+ <=> 2-Oxoglutarate + CO2 + NADH + H+ (R00709, EC 1.1.1.41). Catalysed by isocitrate dehydrogenase (NAD+): IDH3B (102762142), 102771723, IDH3A (102759311), IDH3G (102760750).
4) 2-Oxoglutarate + Enzyme N6-(lipoyl)lysine => [Dihydrolipoyllysine-residue succinyltransferase] S-succinyldihydrolipoyllysine. 2-Oxoglutarate + Thiamin diphosphate <=> 3-Carboxy-1-hydroxypropyl-ThPP + CO2 (R00621, EC 1.2.4.2). Catalysed by 2-oxoglutarate dehydrogenase E1 component: OGDHL (102766882), OGDH (102754653). Then: 3-Carboxy-1-hydroxypropyl-ThPP + Enzyme N6-(lipoyl)lysine <=> [Dihydrolipoyllysine-residue succinyltransferase] S-succinyldihydrolipoyllysine + Thiamin diphosphate (R03316, EC 1.2.4.2). Catalysed by 2-oxoglutarate dehydrogenase E1 component: OGDHL, OGDH. Alternatively: 2-Oxoglutarate + Enzyme N6-(lipoyl)lysine <=> [Dihydrolipoyllysine-residue succinyltransferase] S-succinyldihydrolipoyllysine + CO2 (R01700, EC 1.2.4.2). Catalysed by 2-oxoglutarate dehydrogenase E1 component: OGDHL, OGDH.
5) [Dihydrolipoyllysine-residue succinyltransferase] S-succinyldihydrolipoyllysine <=> Succinyl-CoA + Enzyme N6-(dihydrolipoyl)lysine. Succinyl-CoA + Enzyme N6-(dihydrolipoyl)lysine <=> CoA + [Dihydrolipoyllysine-residue succinyltransferase] S-succinyldihydrolipoyllysine (R02570, EC 2.3.1.61). Catalysed by 2-oxoglutarate dehydrogenase E2 component (dihydrolipoamide succinyltransferase): DLST (102762242).
6) Enzyme N6-(dihydrolipoyl)lysine <=> Enzyme N6-(lipoyl)lysine. Enzyme N6-(dihydrolipoyl)lysine + NAD+ <=> Enzyme N6-(lipoyl)lysine + NADH + H+ (R07618, EC 1.8.1.4). Catalysed by dihydrolipoyl dehydrogenase: DLD (102774631).
7) Succinyl-CoA <=> Succinate. GTP + Succinate + CoA <=> GDP + Orthophosphate + Succinyl-CoA (R00432, EC 6.2.1.4). Catalysed by succinyl-CoA synthetase alpha subunit: SUCLG1 (102769796); succinyl-CoA synthetase beta subunit: SUCLA2 (102754575), SUCLG2 (102756597). Alternatively: ITP + Succinate + CoA <=> IDP + Orthophosphate + Succinyl-CoA (R00727, EC 6.2.1.4). Catalysed by succinyl-CoA synthetase alpha subunit: SUCLG1; succinyl-CoA synthetase beta subunit: SUCLA2, SUCLG2.
8) Succinate <=> Fumarate. Quinone + Succinate <=> Hydroquinone + Fumarate (R02164, EC 1.3.5.1). Catalysed by succinate dehydrogenase (ubiquinone) flavoprotein subunit: SDHA (102766070); succinate dehydrogenase (ubiquinone) iron-sulfur subunit: SDHB (102752857), 102771621; succinate dehydrogenase (ubiquinone) cytochrome b560 subunit: SDHC (102753591); succinate dehydrogenase (ubiquinone) membrane anchor subunit: SDHD (102763784).
9) Fumarate <=> (S)-Malate. (S)-Malate <=> Fumarate + H2O (R01082, EC 4.2.1.2). Catalysed by fumarate hydratase, class II: FH (102760799).
10) (S)-Malate <=> Oxaloacetate. (S)-Malate + NAD+ <=> Oxaloacetate + NADH + H+ (R00342, EC 1.1.1.37). Catalysed by malate dehydrogenase: MDH1 (102758532); malate dehydrogenase: MDH2 (102765341).

Pyruvate oxidation, pyruvate => acetyl-CoA (module M00307, complete in this genome)
1) Pyruvate + Thiamin diphosphate => 2-(alpha-Hydroxyethyl)thiamine diphosphate. Pyruvate + Thiamin diphosphate <=> 2-(alpha-Hydroxyethyl)thiamine diphosphate + CO2 (R00014, EC 1.2.4.1). Catalysed by pyruvate dehydrogenase E1 component subunit alpha: PDHA2 (102759810), PDHA1 (102771346), 102775559; pyruvate dehydrogenase E1 component subunit beta: PDHB (102765778).
2) 2-(alpha-Hydroxyethyl)thiamine diphosphate + Enzyme N6-(lipoyl)lysine <=> [Dihydrolipoyllysine-residue acetyltransferase] S-acetyldihydrolipoyllysine + Thiamin diphosphate (R03270, EC 1.2.4.1). Catalysed by pyruvate dehydrogenase E1 component subunit alpha: PDHA2, PDHA1, 102775559; pyruvate dehydrogenase E1 component subunit beta: PDHB.
3) [Dihydrolipoyllysine-residue acetyltransferase] S-acetyldihydrolipoyllysine <=> Acetyl-CoA + Enzyme N6-(dihydrolipoyl)lysine. Acetyl-CoA + Enzyme N6-(dihydrolipoyl)lysine <=> CoA + [Dihydrolipoyllysine-residue acetyltransferase] S-acetyldihydrolipoyllysine (R02569, EC 2.3.1.12). Catalysed by pyruvate dehydrogenase E2 component (dihydrolipoyllysine-residue acetyltransferase): DLAT (102757510).
- Alternative to steps 1-3: Pyruvate => Acetyl-CoA. Pyruvate + CoA + NAD+ <=> Acetyl-CoA + CO2 + NADH + H+ (R00209, EC 1.2.1.104). Catalysed by pyruvate dehydrogenase E1 component subunit alpha: PDHA2, PDHA1, 102775559; pyruvate dehydrogenase E1 component subunit beta: PDHB; dihydrolipoyl dehydrogenase: DLD; pyruvate dehydrogenase E2 component (dihydrolipoyllysine-residue acetyltransferase): DLAT.
4) Enzyme N6-(dihydrolipoyl)lysine <=> Enzyme N6-(lipoyl)lysine. Reaction R07618 (DLD), as in step 6 of module M00009.

Further reactions
- Acetyl-CoA + Oxaloacetate <=> Citrate. ATP + Citrate + CoA <=> ADP + Orthophosphate + Acetyl-CoA + Oxaloacetate (R00352, EC 2.3.3.8). Catalysed by ATP citrate (pro-S)-lyase: ACLY (102759921).
- Oxaloacetate => Phosphoenolpyruvate. GTP + Oxaloacetate <=> GDP + Phosphoenolpyruvate + CO2 (R00431, EC 4.1.1.32). Catalysed by phosphoenolpyruvate carboxykinase (GTP): PCK1 (102754608), PCK2 (102771630).
- Oxaloacetate => Phosphoenolpyruvate. ITP + Oxaloacetate <=> IDP + Phosphoenolpyruvate + CO2 (R00726, EC 4.1.1.32). Catalysed by phosphoenolpyruvate carboxykinase (GTP): PCK1, PCK2.
- Pyruvate => Oxaloacetate. ATP + Pyruvate + HCO3- <=> ADP + Orthophosphate + Oxaloacetate (R00344, EC 6.4.1.1). Catalysed by pyruvate carboxylase: PC (102771743).

Compounds on the reference map, across all species
Pyruvate; Acetyl-CoA; 2-Oxoglutarate; Oxaloacetate; Succinate; Thiamin diphosphate; Phosphoenolpyruvate; Succinyl-CoA; Fumarate; (S)-Malate; Citrate; Isocitrate; cis-Aconitate; 2-(alpha-Hydroxyethyl)thiamine diphosphate; Oxalosuccinate; 3-Carboxy-1-hydroxypropyl-ThPP; Enzyme N6-(lipoyl)lysine; Enzyme N6-(dihydrolipoyl)lysine; [Dihydrolipoyllysine-residue succinyltransferase] S-succinyldihydrolipoyllysine; [Dihydrolipoyllysine-residue acetyltransferase] S-acetyldihydrolipoyllysine

Modules complete in this genome
- Citrate cycle, first carbon oxidation, oxaloacetate => 2-oxoglutarate (M00010)
- Citrate cycle, second carbon oxidation, 2-oxoglutarate => oxaloacetate (M00011)
- Gluconeogenesis, oxaloacetate => fructose-6P (M00003)
- Citrate cycle (TCA cycle, Krebs cycle) (M00009)
- Pyruvate oxidation, pyruvate => acetyl-CoA (M00307)

Related pathways
- Glycolysis / Gluconeogenesis; Ascorbate and aldarate metabolism; Fatty acid biosynthesis; Fatty acid elongation; Fatty acid degradation; Oxidative phosphorylation; Arginine biosynthesis; Alanine, aspartate and glutamate metabolism; Valine, leucine and isoleucine degradation; Tyrosine metabolism; D-Amino acid metabolism; Glyoxylate and dicarboxylate metabolism
